Bacteriochlorophyll biosynthesis (light-independent) in Altererythrobacter ishigakiensis

Class: Porphyrin-containing compound metabolism. Proteins placed by automatic annotation (unreviewed entries).

Member: ferredoxin:protochlorophyllide reductase (ATP-dependent) (EC 1.3.7.7). Genes: bchB (JN10_2308, A0A562UMB7), bchL (JN10_2310, A0A562UMC3), bchN (JN10_2307, A0A562UMC9)
  chlorophyllide a + oxidized 2[4Fe-4S]-[ferredoxin] + 2 ADP + 2 phosphate = protochlorophyllide a + reduced 2[4Fe-4S]-[ferredoxin] + 2 ATP + 2 H2O [RHEA:28202]
Member: magnesium-protoporphyrin IX monomethyl ester (oxidative) cyclase (EC 1.14.13.81). Genes: acsF (JN10_2317, A0A562UMD9)
  Mg-protoporphyrin IX 13-monomethyl ester + 3 NADPH + 3 O2 + 2 H(+) = 3,8-divinyl protochlorophyllide a + 3 NADP(+) + 5 H2O [RHEA:33235]
